Methylglyoxal Metabolism in Methylobacillus glycogenes JCM 2850
Subsystem of EMBL GEMs Methylobacillus glycogenes JCM 2850, a genome-scale metabolic model of Methylobacillus glycogenes JCM 2850. It holds 3 reactions and 2 genes.
The model file names no subsystems; reactions are grouped by the subsystem or pathway that their identifiers have in BiGG, VMH, KEGG or MetaCyc, so a group may be only a fragment of its pathway.

1. Methylglyoxal synthase, EC 4.2.3.3
   Dihydroxyacetone phosphate => Methylglyoxal + Phosphate  (cytosol)
   Genes: none (spontaneous)

2. Lactoylglutathione lyase, EC 4.4.1.5
   Reduced glutathione + Methylglyoxal => (R)-S-Lactoylglutathione  (cytosol)
   Genes: WP_025870605.1

3. Hydroxyacylglutathione hydrolase, EC 3.1.2.6
   H2O + (R)-S-Lactoylglutathione => Reduced glutathione + H+ + D-Lactate  (cytosol)
   Genes: WP_025869664.1